CTP biosynthesis via de novo pathway in Nesterenkonia xinjiangensis

Class: Pyrimidine metabolism. Proteins placed by automatic annotation (unreviewed entries).

Sub-pathway: UDP from UMP (UMPK route)
Step 1 of 1: UMP kinase (EC 2.7.4.22). Genes: pyrH (HNR09_002452, A0A7Z0K9T2)
  UMP + ATP = UDP + ADP [RHEA:24400]

Sub-pathway: CTP from UDP
Step 2 of 2: CTP synthase (glutamine hydrolyzing) (EC 6.3.4.2). Genes: pyrG (HNR09_000156, A0A7Z0K911)
  UTP + L-glutamine + ATP + H2O = CTP + L-glutamate + ADP + phosphate + 2 H(+) [RHEA:26426]
  UTP + NH4(+) + ATP = CTP + ADP + phosphate + 2 H(+) [RHEA:16597]
  L-glutamine + H2O = L-glutamate + NH4(+) [RHEA:15889]
